Succinyl-CoA degradation in Epicoccum nigrum

Class: Ketone metabolism. Proteins placed by automatic annotation (unreviewed entries).

Sub-pathway: acetoacetyl-CoA from succinyl-CoA
Step 1 of 1: 3-oxoacid CoA-transferase (EC 2.8.3.5). Genes: B5807_06818 (A0A1Y2LXT3), B5807_05772 (A0A1Y2LYS1), B5807_00816 (A0A1Y2MGA5)
  a 3-oxo acid + succinyl-CoA = a 3-oxoacyl-CoA + succinate [RHEA:24564]
